Glycerophospholipid metabolism - Streptomyces poriferorum
KEGG pathway spof00564
Organism: Streptomyces poriferorum (Prokaryotes > Bacteria > Actinomycetota > Streptomyces)
Genes are placed on KEGG's reference pathway by orthology. The organism may not use every step.
Class: Metabolism > Lipid metabolism

Phosphatidylethanolamine (PE) biosynthesis, PA => PS => PE (module M00093, complete in this genome)
1) Phosphatidate => CDP-diacylglycerol. CTP + Phosphatidate <=> Diphosphate + CDP-diacylglycerol (R01799, EC 2.7.7.41). Catalysed by phosphatidate cytidylyltransferase: P8A21_28370, P8A21_29075.
2) CDP-diacylglycerol => Phosphatidylserine. CDP-diacylglycerol + L-Serine <=> CMP + Phosphatidylserine (R01800, EC 2.7.8.8). Catalysed by CDP-diacylglycerol---serine O-phosphatidyltransferase: pssA (P8A21_33870).
3) Phosphatidylserine => Phosphatidylethanolamine. Phosphatidylserine <=> Phosphatidylethanolamine + CO2 (R02055, EC 4.1.1.65). Catalysed by phosphatidylserine decarboxylase: P8A21_33875.

Further reactions
  1,2-Diacyl-sn-glycerol => Phosphatidate. ATP + 1,2-Diacyl-sn-glycerol <=> ADP + Phosphatidate (R02240, EC 2.7.1.107). Catalysed by diacylglycerol kinase (ATP): P8A21_07290.
  Phosphatidylcholine => Choline phosphate + 1,2-Diacyl-sn-glycerol. Phosphatidylcholine + H2O <=> 1,2-Diacyl-sn-glycerol + Choline phosphate (R01312, EC 3.1.4.3). Catalysed by phospholipase C: P8A21_11810, P8A21_34590, P8A21_38920.
  sn-Glycero-3-phosphocholine => sn-Glycerol 3-phosphate + Choline. sn-Glycero-3-phosphocholine + H2O <=> Choline + sn-Glycerol 3-phosphate (R01030, EC 3.1.4.46). Catalysed by glycerophosphoryl diester phosphodiesterase: P8A21_03285, P8A21_05970, P8A21_06850, P8A21_09225, P8A21_20145, P8A21_29260.
  sn-Glycerol 3-phosphate <=> Glycerone phosphate. sn-Glycerol 3-phosphate + NAD+ <=> Glycerone phosphate + NADH + H+ (R00842, EC 1.1.1.94). Catalysed by glycerol-3-phosphate dehydrogenase (NAD(P)+): P8A21_28800.
  1-Acyl-sn-glycerol 3-phosphate => Phosphatidate. Phosphatidate + CoA <=> 1-Acyl-sn-glycerol 3-phosphate + Acyl-CoA (R02241, EC 2.3.1.51). Catalysed by 1-acyl-sn-glycerol-3-phosphate acyltransferase: P8A21_04760, P8A21_06855, P8A21_08100, P8A21_10180, P8A21_28365.
  Glycerone phosphate => sn-Glycerol 1-phosphate. sn-Glycerol 1-phosphate + NAD+ <=> Glycerone phosphate + NADH + H+ (R05679, EC 1.1.1.261). Catalysed by glycerol-1-phosphate dehydrogenase [NAD(P)+]: P8A21_12560, P8A21_35315.
  Glycerone phosphate => sn-Glycerol 1-phosphate. sn-Glycerol 1-phosphate + NADP+ <=> Glycerone phosphate + NADPH + H+ (R05680, EC 1.1.1.261). Catalysed by glycerol-1-phosphate dehydrogenase [NAD(P)+]: P8A21_12560, P8A21_35315.
  sn-Glycerol 3-phosphate <=> Glycerone phosphate. sn-Glycerol 3-phosphate + NADP+ <=> Glycerone phosphate + NADPH + H+ (R00844, EC 1.1.1.94). Catalysed by glycerol-3-phosphate dehydrogenase (NAD(P)+): P8A21_28800.
  sn-Glycerol 3-phosphate <=> Glycerone phosphate. sn-Glycerol 3-phosphate + FAD <=> Glycerone phosphate + FADH2 (R00848, EC 1.1.5.3). Catalysed by glycerol-3-phosphate dehydrogenase: P8A21_07480, P8A21_24420, P8A21_32160, P8A21_35815.
  sn-Glycerol 3-phosphate => CDP-glycerol. CTP + sn-Glycerol 3-phosphate <=> Diphosphate + CDP-glycerol (R00856, EC 2.7.7.39). Catalysed by glycerol-3-phosphate cytidylyltransferase: P8A21_01895.
  Phosphatidylethanolamine => Ethanolamine phosphate + 1,2-Diacyl-sn-glycerol. Phosphatidylethanolamine + H2O <=> 1,2-Diacyl-sn-glycerol + Ethanolamine phosphate (R02052, EC 3.1.4.3). Catalysed by phospholipase C: P8A21_11810, P8A21_34590, P8A21_38920.
  sn-Glycero-3-phosphoethanolamine => Ethanolamine + sn-Glycerol 3-phosphate. sn-Glycero-3-phosphoethanolamine + H2O <=> Ethanolamine + sn-Glycerol 3-phosphate (R01470, EC 3.1.4.46). Catalysed by glycerophosphoryl diester phosphodiesterase: P8A21_03285, P8A21_05970, P8A21_06850, P8A21_09225, P8A21_20145, P8A21_29260.
  CDP-diacylglycerol => Phosphatidylglycerophosphate. CDP-diacylglycerol + sn-Glycerol 3-phosphate <=> CMP + Phosphatidylglycerophosphate (R01801, EC 2.7.8.5). Catalysed by CDP-diacylglycerol---glycerol-3-phosphate 3-phosphatidyltransferase: pgsA (P8A21_29645).
  Phosphatidylglycerol => 1,2-Diacyl-sn-glycerol + 1,2-Diacyl-sn-glycerol. Phosphatidylglycerol + H2O <=> 1,2-Diacyl-sn-glycerol + sn-Glycerol 3-phosphate (R02027, EC 3.1.4.3). Catalysed by phospholipase C: P8A21_11810, P8A21_34590, P8A21_38920.
  CDP-diacylglycerol + Phosphatidylglycerol => Cardiolipin. Phosphatidylglycerol + CDP-diacylglycerol <=> Cardiolipin + CMP (R02030, EC 2.7.8.41). Catalysed by cardiolipin synthase (CMP-forming): P8A21_05795.
  Phosphatidylglycerol => Cardiolipin. 2 Phosphatidylglycerol <=> Cardiolipin + Glycerol (R07390, EC 2.7.8.-). Catalysed by cardiolipin synthase A/B: P8A21_38880.

Modules complete in this genome
  Phosphatidylethanolamine (PE) biosynthesis, PA => PS => PE (M00093)
